Isoprenoid biosynthesis in Paenalkalicoccus suaedae M4U3P1

Genome GCF_006965545.2 (Bacilli); 13 of 18 orthologous groups present.

- GlpA, Glycerol-3-phosphate dehydrogenase (COG0578; EC 1.1.5.3): FLK61_RS06675 (WP_176008711.1, 553 aa)
- GpsA, Glycerol-3-phosphate dehydrogenase (COG0240; EC 1.1.1.94): FLK61_RS08895 (WP_176009117.1, 354 aa)
- DAK1, Dihydroxyacetone kinase (COG2376; EC 2.7.1.29;EC 2.7.1.121): FLK61_RS12730 (WP_176009775.1, 206 aa), FLK61_RS12735 (WP_176009776.1, 333 aa)
- GldA, Glycerol dehydrogenase (COG0371; EC 1.1.1.6): FLK61_RS18350 (WP_176010795.1, 390 aa)
- Idi, Isopentenyldiphosphate isomerase (COG1443; EC 5.3.3.2): FLK61_RS05185 (WP_176008446.1, 195 aa), FLK61_RS16665 (WP_176011283.1, 176 aa)
- LldD, Isopentenyl-diphosphate delta-isomerase (COG1304; EC 5.3.3.2): FLK61_RS08875 (WP_176009113.1, 347 aa)
- Dxr, 1-deoxy-D-xylulose 5-phosphate reductoisomerase (COG0743; EC 1.1.1.267): FLK61_RS10615 (WP_176009437.1, 378 aa)
- IspA, Geranylgeranyl pyrophosphate synthase (COG0142; EC 2.5.1.10): FLK61_RS08280 (WP_249777701.1, 296 aa), FLK61_RS08955 (WP_176009128.1, 322 aa)
- IspD, 2-C-methyl-D-erythritol 4-phosphate cytidylyltransferase (COG1211; EC 2.7.7.60): FLK61_RS00985 (WP_176007693.1, 232 aa)
- IspE, 4-diphosphocytidyl-2-C-methyl-D-erythritol 2-phosphate synthase (COG1947; EC 2.7.1.148): FLK61_RS00685 (WP_176007653.1, 285 aa)
- IspF, 2-C-methyl-D-erythritol 2,4-cyclodiphosphate synthase (COG0245; EC 4.6.1.12): FLK61_RS00990 (WP_176007694.1, 159 aa)
- IspG, 4-hydroxy-3-methylbut-2-enyl diphosphate synthase IspG/GcpE (COG0821; EC 1.17.7.1;EC 1.17.7.3): FLK61_RS07860 (WP_176008929.1, 370 aa)
- IspH, 4-Hydroxy-3-methylbut-2-enyl diphosphate reductase IspH (COG0761; EC 1.17.7.4): FLK61_RS07785 (WP_176008914.1, 323 aa)
Not found in this genome: PksG (COG3425), HMG1 (COG1257), ERG12 (COG1577), ERG8 (COG3890), MVD1 (COG3407)
